Integrin signaling - Molothrus aeneus (bronzed cowbird)
KEGG pathway maen04518
Organism: Molothrus aeneus (bronzed cowbird) (Eukaryotes > Animals > Birds > Passeriformes)
The steps and any description are KEGG's general ones. This genome's genes are matched to them by orthology.
Only part of this genome's gene assignments is listed here.

Interactions and regulation (reference wiring, genes placed by orthology):
  Key: -> activation, -| inhibition, => induced expression, =| repressed expression, --- binding, -+- dissociation, ..> indirect effect, -/- lost interaction, ... state change.
  LAMC3 group (LAMC3, LAMB4, LAMA1, LAMA2, LAMA3, LAMA5, LAMA4, LAMB1, LAMB2, LAMB3, LAMC1, LAMC2, 136561856 [LAMB2]) -> the complex of ITGB1 + ITGA3
  FN1 -> the complex of ITGB1 + ITGA5
  FN1 -> the complex of ITGAV + ITGB1
  COL1A2 group (COL1A2, COL1A1, COL2A1, COL4A2, COL4A1, COL4A3, COL4A4, COL4A5, COL4A6, COL6A3, COL6A1, COL6A2, COL9A1, COL9A3, COL9A2) -> the complex of ITGB1 + ITGA1
  LAMC3 group -> the complex of ITGB1 + ITGA1
  COL1A2 group -> the complex of ITGA2 + ITGB1
  LAMC3 group -> the complex of ITGA2 + ITGB1
  CHAD -> the complex of ITGA2 + ITGB1
  RELN -> the complex of ITGB1 + ITGA3
  THBS1 -> the complex of ITGB1 + ITGA3
  LAMC3 group -> the complex of ITGB1 + ITGA6
  SPP1 -> the complex of ITGA9 + ITGB1
  TNR/TNC -> the complex of ITGA9 + ITGB1
  FGA/FGB/FGG -> ITGB2
  FN1 -> the complex of ITGA8 + ITGB1
  VTN -> the complex of ITGA8 + ITGB1
  TNR/TNC -> the complex of ITGA8 + ITGB1
  FBN1 -> the complex of ITGB1 + ITGA5
  SPP1 -> the complex of ITGB1 + ITGA5
  THBS1 -> the complex of ITGB1 + ITGA5
  SPP1 -> the complex of ITGAV + ITGB1
  VTN -> the complex of ITGAV + ITGB1
  VTN -> the complex of ITGAV + ITGB3
  FN1 -> the complex of ITGAV + ITGB3
  SPP1 -> the complex of ITGAV + ITGB3
  COL1A2 group -> the complex of ITGA10 + ITGB1
  COL1A2 group -> the complex of ITGA11 + ITGB1
  LAMC3 group -> ITGB1
  LAMC3 group -> the complex of ITGA6 + ITGB4
  FN1 -> ITGA4
  FN1 -> the complex of ITGB1 + ITGA4
  SPP1 -> the complex of ITGB1 + ITGA4
  THBS1 -> the complex of ITGB1 + ITGA4
  FGA/FGB/FGG -> ITGB2
  FGA/FGB/FGG -> ITGB2
  the complex of NPNT + FREM1/FREM2 + FRAS1 -> the complex of ITGA8 + ITGB1
  FN1 -> the complex of ITGA2B + ITGB3
  THBS1 -> the complex of ITGA2B + ITGB3
  FGA/FGB/FGG -> the complex of ITGA2B + ITGB3
  THBS1 -> the complex of ITGAV + ITGB3
  VTN -> the complex of ITGAV + ITGB5
  IBSP -> the complex of ITGAV + ITGB5
  SPP1 -> the complex of ITGAV + ITGB5
  DMP1 -> the complex of ITGAV + ITGB3
  FGA/FGB/FGG -> the complex of ITGAV + ITGB3
  SPP1 -> ITGA4
  FN1 -> ITGB2
  VTN -> the complex of ITGA2B + ITGB3
  FN1 -> the complex of ITGB6 + ITGAV
  TNR/TNC -> the complex of ITGB6 + ITGAV
  FN1 -> the complex of ITGB8 + ITGAV
  CHAD group (LAMC3, CHAD, COL1A2, COL1A1, COL2A1, COL4A2, COL4A1, COL4A3, COL4A4, COL4A5, COL4A6, COL6A3, COL6A1, COL6A2, COL9A1, COL9A3, COL9A2, FREM1, FREM2, DMP1, FBN1, FGA, FGB, FGG, LAMB4, FN1, NPNT, LAMA1, LAMA2, TNR, TNC, IBSP, LAMA3, LAMA5, LAMA4, LAMB1, LAMB2, LAMB3, LAMC1, LAMC2, RELN, SPP1, THBS1, VTN, FRAS1, 136561856 [LAMB2], 136561124 [CDH1]) -> the complex of ITGB1 group (ITGB1, ITGB2, ITGB3, ITGB4, ITGB5, ITGB6, ITGB8) + ITGA11 group (ITGA11, ITGA6, ITGA1, ITGA2, ITGA2B, ITGA3, ITGA4, ITGA5, ITGA9, ITGAV, ITGA10, ITGA8)
  the complex of ITGB1 group + ITGA11 group -> VCL; PXN; ACTN1/ACTN4; the complex of PARVA/PARVB/PARVG + LIMS1/LIMS2 + ILK; PTK2; SRC
  PXN -> ACTB/ACTG1/136562128 [ACTB_G1]
  VCL -> ACTB/ACTG1/136562128 [ACTB_G1]
  the complex of PARVA/PARVB/PARVG + LIMS1/LIMS2 + ILK -> ACTB/ACTG1/136562128 [ACTB_G1]; ARHGEF6
  ARHGEF6 -> RAC2; CDC42
  CDC42 -> ACTB/ACTG1/136562128 [ACTB_G1] (indirect effect)
  RAC2 -> ACTB/ACTG1/136562128 [ACTB_G1] (indirect effect)
  ACTN1/ACTN4 -> ACTB/ACTG1/136562128 [ACTB_G1]
  SRC -> PIK3R3 group (PIK3R3, PIK3R2, PIK3R1, PIK3CB, PIK3CA, PIK3CD)
  PIK3R3 group -> AKT3/AKT1/AKT2 (indirect effect)
  AKT3/AKT1/AKT2 -> MTOR (phosphorylation)
  PTK2 -> PIK3R3 group
  ILK -| GSK3B (phosphorylation)
  ILK -> AKT3/AKT1/AKT2 (phosphorylation)
  GSK3B -| CTNNB1 (phosphorylation)
  CTNNB1 -> CCND1/CCND2/CCND3 (indirect effect)
  EGF group (EGF, VEGFC, VEGFD, HGF, IGF1, PDGFA, PGF, PDGFC, PDGFD, VEGFA) -> EGFR group (EGFR, ERBB2, FLT1, FLT4, IGF1R, KDR, MET, PDGFRA, PDGFRB, 136562532 [FLT1])

Genes:
  PIK3CB (136560512): phosphatidylinositol-4,5-bisphosphate 3-kinase catalytic subunit alpha/beta/delta [K00922; EC 2.7.1.153]
  PIK3CA (136560860): phosphatidylinositol-4,5-bisphosphate 3-kinase catalytic subunit alpha/beta/delta [K00922; EC 2.7.1.153]
  PIK3CD (136565364): phosphatidylinositol-4,5-bisphosphate 3-kinase catalytic subunit alpha/beta/delta [K00922; EC 2.7.1.153]
  CTNNB1 (136560418): catenin beta 1 [K02105]
  PIK3R3 (136559816): phosphoinositide-3-kinase regulatory subunit alpha/beta/delta [K02649]
  PIK3R2 (136566850): phosphoinositide-3-kinase regulatory subunit alpha/beta/delta [K02649]
  PIK3R1 (136568695): phosphoinositide-3-kinase regulatory subunit alpha/beta/delta [K02649]
  GSK3B (136571604): glycogen synthase kinase 3 beta [K03083; EC 2.7.11.26]
  FGA (136555990): fibrinogen alpha chain [K03903]
  FGB (136555989): fibrinogen beta chain [K03904]
  FGG (136555991): fibrinogen gamma chain [K03905]
  EGF (136555448): epidermal growth factor [K04357]
  PDGFA (136563302): platelet-derived growth factor subunit A [K04359]
  EGFR (136571707): epidermal growth factor receptor [K04361; EC 2.7.10.1]
  PDGFRA (136555601): platelet-derived growth factor receptor alpha [K04363; EC 2.7.10.1]
  CDC42 (136565490): cell division control protein 42 [K04393]
  AKT3 (136554554): RAC serine/threonine-protein kinase [K04456; EC 2.7.11.1]
  AKT1 (136557839): RAC serine/threonine-protein kinase [K04456; EC 2.7.11.1]
  AKT2 (136569570): RAC serine/threonine-protein kinase [K04456; EC 2.7.11.1]
  CCND1 (136557571): G1/S-specific cyclin-D1 [K04503]
  ERBB2 (136567190): receptor tyrosine-protein kinase erbB-2 [K05083; EC 2.7.10.1]
  IGF1R (136562375): insulin-like growth factor 1 receptor [K05087; EC 2.7.10.1]
  PDGFRB (136563010): platelet-derived growth factor receptor beta [K05089; EC 2.7.10.1]
  FLT1 (136553383): FMS-like tyrosine kinase 1 [K05096; EC 2.7.10.1]
  136562532: FMS-like tyrosine kinase 1 [K05096; EC 2.7.10.1]
  FLT4 (136562881): FMS-like tyrosine kinase 4 [K05097; EC 2.7.10.1]
  KDR (136556045): kinase insert domain protein receptor [K05098; EC 2.7.10.1]
  MET (136557027): proto-oncogene tyrosine-protein kinase Met [K05099; EC 2.7.10.1]
  VEGFA (136554546): vascular endothelial growth factor A [K05448]
  VEGFC (136556012): vascular endothelial growth factor C/D [K05449]
  VEGFD (136571278): vascular endothelial growth factor C/D [K05449]
  PDGFC (136555997): platelet derived growth factor C/D [K05450]
  PDGFD (136570297): platelet derived growth factor C/D [K05450]
  IGF1 (136556755): insulin-like growth factor 1 [K05459]
  HGF (136557124): hepatocyte growth factor [K05460]
  LAMC1 (136559946): laminin, gamma 1 [K05635]
  LAMB1 (136556547): laminin, beta 1 [K05636]
  LAMA1 (136554246): laminin, alpha 1/2 [K05637]
  LAMA2 (136554274): laminin, alpha 1/2 [K05637]
  136561124: cadherin 1, type 1, E-cadherin [K05689]
  136562128: actin beta/gamma 1 [K05692]
  ACTB (136563301): actin beta/gamma 1 [K05692]
  ACTG1 (136566662): actin beta/gamma 1 [K05692]
  ACTN1 (136558495): actinin alpha 1/4 [K05699]
  ACTN4 (136570146): actinin alpha 1/4 [K05699]
  VCL (136559721): vinculin [K05700]
  SRC (136563775): tyrosine-protein kinase Src [K05704; EC 2.7.10.2]
  FN1 (136558909): fibronectin 1 [K05717]
  ITGB1 (136557606): integrin beta 1 [K05719]
  PTK2 (136567235): focal adhesion kinase 1 [K05725; EC 2.7.10.2]
  ARHGEF6 (136562503): Rho guanine nucleotide exchange factor 6 [K05729]
  PXN (136564315): paxillin [K05760]
  COL1A2 (136558761): collagen type I alpha [K06236]
  COL1A1 (136567485): collagen type I alpha [K06236]
  COL4A2 (136553653): collagen type IV alpha [K06237]
  COL4A1 (136553654): collagen type IV alpha [K06237]
  COL4A3 (136560641): collagen type IV alpha [K06237]
  COL4A4 (136560650): collagen type IV alpha [K06237]
  COL4A5 (136562520): collagen type IV alpha [K06237]
  COL4A6 (136562785): collagen type IV alpha [K06237]
  COL6A3 (136558810): collagen type VI alpha [K06238]
  COL6A1 (136558817): collagen type VI alpha [K06238]
  COL6A2 (136559004): collagen type VI alpha [K06238]
  LAMA3 (136554464): laminin, alpha 3/5 [K06240]
  LAMA5 (136564109): laminin, alpha 3/5 [K06240]
  LAMA4 (136554811): laminin, alpha 4 [K06241]
  136561856: laminin, beta 2 [K06243]
  LAMB2 (136561902): laminin, beta 2 [K06243]
  LAMB3 (136566246): laminin, beta 3 [K06244]
  LAMB4 (136556546): laminin, beta 4 [K06245]
  LAMC2 (136559947): laminin, gamma 2 [K06246]
  LAMC3 (136564788): laminin, gamma 3 [K06247]
  CHAD (136566575): chondroadherin [K06248]
  RELN (136557219): reelin [K06249; EC 3.4.21.-]
  SPP1 (136555359): secreted phosphoprotein 1 [K06250]
  VTN (136565228): vitronectin [K06251]
  TNR (136560371): tenascin [K06252]
  TNC (136564659): tenascin [K06252]
  IBSP (136555967): integrin binding sialoprotein [K06253]
  ILK (136571366): integrin-linked kinase [K06272; EC 2.7.11.1]
  PARVA (136558036): parvin [K06275]
  PARVB (136568416): parvin [K06275]
  PARVG (136568454): parvin [K06275]
  ITGB2 (136558751): integrin beta 2 [K06464]
  ITGA2B (136567366): integrin alpha 2B [K06476]
  ITGA1 (136569372): integrin alpha 1 [K06480]
  ITGA2 (136569371): integrin alpha 2 [K06481]
  ITGA3 (136567489): integrin alpha 3 [K06482]
  ITGA4 (136558861): integrin alpha 4 [K06483]
  ITGA5 (136567804): integrin alpha 5 [K06484]
  ITGA6 (136558905): integrin alpha 6 [K06485]
  ITGAV (136558917): integrin alpha V [K06487]
  ITGB3 (136567451): integrin beta 3 [K06493]
  ITGB4 (136566523): integrin beta 4 [K06525]
  ITGA8 (136564559): integrin alpha 8 [K06584]
  ITGA9 (136561335): integrin alpha 9 [K06585]
  ITGA10 (136568251): integrin alpha 10 [K06586]
  ITGA11 (136562041): integrin alpha 11 [K06587]
  ITGB5 (136558821): integrin beta 5 [K06588]
  ITGB6 (136558733): integrin beta 6 [K06589]
  ITGB8 (136559219): integrin beta 8 [K06591]
  NPNT (136555962): nephronectin [K06824]
  FBN1 (136561952): fibrillin 1 [K06825]
  MTOR (136565336): serine/threonine-protein kinase mTOR [K07203; EC 2.7.11.1]
  RAC2 (136556454): Ras-related C3 botulinum toxin substrate 2 [K07860]
  COL9A1 (136554115): collagen type IX alpha [K08131]
  COL9A3 (136564101): collagen type IX alpha [K08131]
  COL9A2 (136565907): collagen type IX alpha [K08131]
  CCND2 (136557151): G1/S-specific cyclin-D2 [K10151]
  CCND3 (136566211): G1/S-specific cyclin-D3 [K10152]
  THBS1 (136557722): thrombospondin 1 [K16857]
  PGF (136557850): placenta growth factor [K16859]
  COL2A1 (136567799): collagen type II alpha [K19719]
  DMP1 (136555354): dentin matrix acidic phosphoprotein 1 [K23328]
  LIMS1 (136553615): LIM and senescent cell antigen-like-containing domain protein 1/2 [K23354]
  LIMS2 (136560532): LIM and senescent cell antigen-like-containing domain protein 1/2 [K23354]
  FRAS1 (136555834): extracelluar matrix protein FRAS1 [K23379]
  FREM1 (136569114): FRAS1-related extracelluar matrix protein 1/2 [K23380]
  FREM2 (136570673): FRAS1-related extracelluar matrix protein 1/2 [K23380]
